One subsystem of AGORA2 Bacteroides stercoris ERR2230094, a genome-scale metabolic model of Bacteroides stercoris ERR2230094, version 2.01: 16 reactions and 14 genes.

- Citrate ⇌ cis-Aconitate + H2O in the cytosol. aconitase (half-reaction A, Citrate hydro-lyase) (EC 4.2.1.3), encoded by unknown gene and ERR2230094.contigs.RAST.CDS.2673. MetaNetX MNXR443.
- cis-Aconitate + H2O ⇌ Isocitrate in the cytosol. aconitase (half-reaction B, Isocitrate hydro-lyase) (EC 4.2.1.3), encoded by ERR2230094.contigs.RAST.CDS.2673 and unknown gene. MetaNetX MNXR30609.
- Isocitrate + NAD+ ⇌ 2-Oxoglutarate + CO2 + NADH in the cytosol. isocitrate dehydrogenase NAD (EC 1.1.1.41), no gene assigned. MetaNetX MNXR31728.
- Isocitrate + NADP+ ⇌ 2-Oxoglutarate + CO2 + NADPH in the cytosol. isocitrate dehydrogenase (NADP) (EC 1.1.1.42), no gene assigned.
- CO2 + Reduced ferredoxin + Succinyl-CoA ⇌ 2-Oxoglutarate + CoA + Oxidized ferredoxin + H+ in the cytosol. 2-oxoglutarate synthase (rev) (EC 1.2.7.3), encoded by (ERR2230094.contigs.RAST.CDS.2371 or ERR2230094.contigs.RAST.CDS.799) or ERR2230094.contigs.RAST.CDS.796 or (ERR2230094.contigs.RAST.CDS.2372 or ERR2230094.contigs.RAST.CDS.797) or ERR2230094.contigs.RAST.CDS.800. MetaNetX MNXR84838.
- Citrate + CoA + H+ ⇌ Acetyl-CoA + H2O + Oxaloacetate in the cytosol. Oxaloacetate synthase, reversible (EC 2.3.3.1, 2.3.3.3, 4.1.3.7), encoded by ERR2230094.contigs.RAST.CDS.2671. MetaNetX MNXR1298.
- L-malate + NAD+ ⇌ H+ + NADH + Oxaloacetate in the cytosol. Malate Dehydrogenase (EC 1.1.1.299, 1.1.1.37), encoded by ERR2230094.contigs.RAST.CDS.879 or ERR2230094.contigs.RAST.CDS.2905. Rhea 21435; KEGG R00342; MetaNetX MNXR101439.
- ATP + Oxaloacetate ⇌ ADP + CO2 + Phosphoenolpyruvate in the cytosol. phosphoenolpyruvate carboxykinase (EC 4.1.1.49), encoded by ERR2230094.contigs.RAST.CDS.2378. MetaNetX MNXR4383.
- FADH2 + Ubiquinone-8 ⇌ FAD + Ubiquinol-8 in the cytosol. succinate dehyrdogenase (EC 1.3.99.1), encoded by ERR2230094.contigs.RAST.CDS.6 and ERR2230094.contigs.RAST.CDS.7. MetaNetX MNXR84240.
- Fumarate + Menaquinol 8 → Menaquinone 8 + Succinate in the cytosol. fumarate reductase (EC 1.3.99.1), encoded by ERR2230094.contigs.RAST.CDS.7 or (ERR2230094.contigs.RAST.CDS.6 and ERR2230094.contigs.RAST.CDS.7). MetaNetX MNXR26704.
- FAD + Succinate ⇌ FADH2 + Fumarate in the cytosol. succinate dehydrogenase (EC 1.3.5.2), encoded by ERR2230094.contigs.RAST.CDS.6 and unknown gene and ERR2230094.contigs.RAST.CDS.7. MetaNetX MNXR82874.
- 2-Demethylmenaquinol 8 + Fumarate → 2-Demethylmenaquinone 8 + Succinate in the cytosol. fumarate reductase (EC 1.3.99.1), encoded by ERR2230094.contigs.RAST.CDS.7 or (ERR2230094.contigs.RAST.CDS.6 and ERR2230094.contigs.RAST.CDS.7). MetaNetX MNXR69006.
- Ubiquinone-8 + Succinate → Fumarate + Ubiquinol-8 in the cytosol. succinate dehydrogenase (irreversible) (EC 1.3.5.2), encoded by ERR2230094.contigs.RAST.CDS.7 or (ERR2230094.contigs.RAST.CDS.6 and ERR2230094.contigs.RAST.CDS.7). MetaNetX MNXR69008.
- Fumarate + Ubiquinol-8 → Ubiquinone-8 + Succinate in the cytosol. fumarate reductase (EC 1.3.99.1), no gene assigned.
- ATP + CoA + Succinate ⇌ ADP + phosphate + Succinyl-CoA in the cytosol. succinyl-CoA synthetase (ADP-forming) (EC 6.2.1.5), no gene assigned. MetaNetX MNXR4958.
- Fumarate + H2O ⇌ L-malate in the cytosol. Fumarase (EC 4.2.1.2), encoded by ERR2230094.contigs.RAST.CDS.668. Rhea 12463; KEGG R01082; MetaNetX MNXR99705.

Genes: ERR2230094.contigs.RAST.CDS.2673, ERR2230094.contigs.RAST.CDS.7, ERR2230094.contigs.RAST.CDS.6, ERR2230094.contigs.RAST.CDS.668, ERR2230094.contigs.RAST.CDS.879, ERR2230094.contigs.RAST.CDS.2905, ERR2230094.contigs.RAST.CDS.2671, ERR2230094.contigs.RAST.CDS.2371, ERR2230094.contigs.RAST.CDS.799, ERR2230094.contigs.RAST.CDS.796, ERR2230094.contigs.RAST.CDS.2372, ERR2230094.contigs.RAST.CDS.797, ERR2230094.contigs.RAST.CDS.800, ERR2230094.contigs.RAST.CDS.2378

Subsystem: Citric acid cycle